LPS lipid A biosynthesis in Dethiosulfovibrio peptidovorans DSM 11002

Class: Bacterial outer membrane biogenesis. Proteins placed by automatic annotation (unreviewed entries).

Member: glucosamine-1-phosphate N-acetyltransferase (EC 2.3.1.157); UDP-N-acetylglucosamine diphosphorylase (EC 2.7.7.23). Genes: glmU (Dpep_2070, D2Z2T1)
  alpha-D-glucosamine 1-phosphate + acetyl-CoA = N-acetyl-alpha-D-glucosamine 1-phosphate + CoA + H(+) [RHEA:13725]
  N-acetyl-alpha-D-glucosamine 1-phosphate + UTP + H(+) = UDP-N-acetyl-alpha-D-glucosamine + diphosphate [RHEA:13509]
Member: UDP-3-O-(3-hydroxymyristoyl)glucosamine N-acyltransferase (EC 2.3.1.191). Genes: lpxD (Dpep_0255, D2Z369)
  a UDP-3-O-[(3R)-3-hydroxyacyl]-alpha-D-glucosamine + a (3R)-hydroxyacyl-[ACP] = a UDP-2-N,3-O-bis[(3R)-3-hydroxyacyl]-alpha-D-glucosamine + holo-[ACP] + H(+) [RHEA:53836]
